A KEGG organism pathway
Organism: Myotis myotis (greater mouse-eared bat) (Eukaryotes > Animals > Mammals > Chiroptera)
Derived from the reference map by orthology, which does not show that the pathway is active here.

Interactions and regulation (reference wiring, genes placed by orthology):
- Key: -> activation, -| inhibition, => induced expression, =| repressed expression, --- binding, -+- dissociation, ..> indirect effect, -/- lost interaction, ... state change.
- APAF1 -> CASP9
- CASP9 -> CASP3
- TARDBP -| ND1 group (ND1, ND2, ND3, ND4, ND4L, ND5, ND6, NDUFV1, NDUFV2, NDUFV3, NDUFA1, NDUFA2, COXFA4L2, COXFA4, NDUFA5, NDUFA6, NDUFA7, NDUFA8, NDUFA9, NDUFA10, NDUFAB1, NDUFA11, NDUFA12, NDUFA13, NDUFB1, NDUFB2, NDUFB3, NDUFB4, NDUFB5, NDUFB6, NDUFB7, NDUFB8, NDUFB9, NDUFB10, NDUFB11, NDUFS1, NDUFS2, NDUFS3, NDUFS4, NDUFS6, NDUFS7, NDUFS8, NDUFC1, NDUFC2, 118658680 [NDUFA1], 118653714 [NDUFA1], 118659978 [NDUFA4], 118674353 [NDUFA6], 118677633 [NDUFA9])
- BCL2L1 -/- 118666111 [CYC]/118679308 [CYC]/118654943 [CYC]
- 118666111 [CYC]/118679308 [CYC]/118654943 [CYC] -> CASP9
- BAX -> 118666111 [CYC]/118679308 [CYC]/118654943 [CYC] (indirect effect)
- BAD -> 118666111 [CYC]/118679308 [CYC]/118654943 [CYC] (indirect effect)
- BCL2 --- SOD1
- SOD1 -> Superoxide/Hydrogen peroxide/Peroxynitrite
- SOD1 -| BCL2; TOMM40L/TOMM40/118654015 [TOM40]; VDAC1
- SOD1 -| SDHA group (SDHA, SDHB, SDHC, SDHD, 118670565 [SDHB]); COX3 group (COX3, COX1, COX2, COX7A2L, 118674112 [COX4], 118663651 [COX4], 118675843 [COX5A], 118676017 [COX5A], 118652480 [COX5B], 118678114 [COX6A], 118656385 [COX6A], 118657409 [COX6A], 118666421 [COX6B], 118669352 [COX6B], 118655199 [COX6B], 118674654 [COX6B], 118670671 [COX6C], 118671315 [COX6C], 118674194 [COX7A], 118660137 [COX7A], 118651610 [COX7B], 118654460 [COX7B], 118656735 [COX7C], 118665381 [COX8]) (indirect effect)
- Superoxide/Hydrogen peroxide/Peroxynitrite -| SLC1A2
- BCL2 -/- 118666111 [CYC]/118679308 [CYC]/118654943 [CYC]
- ALS2 --- RAC1
- ALS2 -/- RAB5A
- NOS2 -> Nitric oxide
- PINK1 -> PRKN
- the complex of TBK1 + TANK -> SMCR8 (phosphorylation)
- the complex of TBK1 + TANK -/- OPTN; SQSTM1
- SQSTM1 -/- MAP1LC3B/MAP1LC3A
- OPTN -/- MAP1LC3B/MAP1LC3A
- MTOR -| the complex of ULK1/118649389 [ULK2] + ATG13 + RB1CC1 + ATG101 (phosphorylation)
- the complex of C9orf72 + WDR41 + SMCR8 -> RAB8A/RAB39B/118676521 [RAB8A]
- RAB1A -/- C9orf72
- C9orf72 -/- the complex of ULK1/118649389 [ULK2] + ATG13 + RB1CC1 + ATG101
- AMBRA1 -> the complex of BECN1/118678960 [BECN]/118676302 [BECN] + PIK3R4 + NRBF2 + PIK3C3 + ATG14 (phosphorylation)
- the complex of BECN1/118678960 [BECN]/118676302 [BECN] + PIK3R4 + NRBF2 + PIK3C3 + ATG14 -> 1-Phosphatidyl-1D-myo-inositol 3-phosphate
- 1-Phosphatidyl-1D-myo-inositol 3-phosphate -> WIPI2/WIPI1/118667386 [WIPI1_2]
- ATG2B/ATG2A --- WIPI2/WIPI1/118667386 [WIPI1_2]
- SOD1 -| the complex of PSMA6 group (PSMA6, PSMA2, PSMA4, PSMA7, PSMA8, PSMA5, PSMA1, PSMA3, PSMB6, PSMB7, PSMB3, PSMB2, PSMB5, PSMB1, PSMB4, 118667652 [PSMA6], 118674683 [PSMA2], 118676281 [PSMA1], 118677495 [PSMB7]) + PSMC2 group (PSMC2, PSMC1, PSMC4, PSMC6, PSMC3, PSMC5, PSMD2, PSMD1, PSMD3, PSMD9, PSMD12, PSMD11, PSMD6, PSMD7, PSMD13, PSMD4, PSMD14, PSMD8, ADRM1, SEM1, 118649948 [PSMD12], 118656347 [PSMD7]) (phosphorylation)
- SOD1 -/- PPP3CC group (PPP3CC, PPP3CB, PPP3CA, PPP3R2, PPP3R1)
- SOD1 -| DERL1
- PPP3CC group -/- TARDBP
- TARDBP -| the complex of PSMA6 group + PSMC2 group (indirect effect)
- the complex of ULK1/118649389 [ULK2] + ATG13 + ATG101 -> the complex of BECN1/118678960 [BECN]/118676302 [BECN] + PIK3R4 + NRBF2 + PIK3C3 + ATG14 (phosphorylation)
- NCBP1 --- RNA
- NXF1 group (NXF1, NXF3, 118653413 [NXF], 118653416 [NXF], 118653418 [NXF], 118653419 [NXF]) --- RNA
- ALYREF group (ALYREF, 118649944 [THOC4], 118649945 [THOC4], 118649951 [THOC4], 118667190 [THOC4], 118657486 [THOC4], 118657487 [THOC4]) --- RNA
- NXT2/NXT1/118663512 [NXT1_2] --- RNA
- SRSF3 group (SRSF3, SRSF7, 118651555 [SRSF3], 118670239 [SRSF7], 118657461 [SRSF7]) --- RNA
- the complex of PRKN + HDAC6 -> TARDBP (ubiquitination)
- TARDBP -/- RNA
- FUS -/- RNA
- ATXN2/ATXN2L -/- RNA
- HNRNPA1 group (HNRNPA1, HNRNPA3, HNRNPA2B1, 118650945 [HNRNPA1_3], 118659071 [HNRNPA1_3], 118654257 [HNRNPA1_3], 118676399 [HNRNPA1_3], 118676423 [HNRNPA1_3], 118676441 [HNRNPA1_3], 118676660 [HNRNPA2B1]) -/- RNA
- L-Glutamate -> GRIA1 group (GRIA1, GRIA2, GRIN1, GRIN2A, GRIN2B, GRIN2C, GRIN2D)
- SOD1 -| HSPA5 (phosphorylation)
- HSPA5 -| ATF6; ERN1; EIF2AK3 (phosphorylation)
- ERN1 -> XBP1; TRAF2
- TRAF2 -> MAP3K5; 118664384 [CASP12]
- ATF6 => DDIT3
- EIF2AK3 -> EIF2S1
- EIF2S1 -> ATF4/118666845 [ATF4]
- ATF4/118666845 [ATF4] => DDIT3
- CHCHD10 -/- TARDBP
- VAPB -| ATF6 (phosphorylation)
- 118679652 [TNF] -> TNFRSF1A/TNFRSF1B
- TNFRSF1A/TNFRSF1B -> DAXX
- DAXX -> MAP3K5
- MAP3K5 -> 118662418 [MAP2K3]; MAP2K6 (phosphorylation)
- MAP2K6 -> MAPK13/MAPK14/MAPK11 (phosphorylation)
- MAPK13/MAPK14/MAPK11 phosphorylates NEFL, NEFM and NEFH
- NEFH -| KIF5A group (KIF5A, KIF5C, KIF5B, KLC3, KLC4, KLC1, KLC2)
- NEFM -| KIF5A group
- NEFL -| KIF5A group
- 118662418 [MAP2K3] -> MAPK13/MAPK14/MAPK11 (phosphorylation)
- NOS1 -> Nitric oxide
- NRG1/NRG2/NRG3 -/- ERBB4
- Copper -> SOD1
- SOD1 -> Hydrogen peroxide
- GPX3 group (GPX3, GPX1, GPX7, GPX2, GPX8, 118659650 [gpx]) -> H2O
- CAT -> H2O
- SOD1 -> Hydroxyl radical
- Hydroxyl radical -| NEFL; NEFM; NEFH
- SOD1 -| NEFL
- PRPH --- NEFL; NEFM; NEFH
- SOD1 -| the complex of DCTN1 group (DCTN1, DCTN2, DCTN3, DCTN4, DCTN5, DCTN6, ACTR1B, ACTR1A, ACTR10, 118656362 [DCTN5]) + DNAH11 group (DNAH11, DNAH14, DNAH12, DNAH8, DNAH1, DNAH7, DNAH6, DNAH10, DNAH17, DNAH5, DNAH3, DNAH2, DNAH9, DNALI1, DNAI1, DNAI2, DNAL1, DNAL4)

Genes:
- TP53 (118672084): cellular tumor antigen p53 isoform X1 [K04451]
- BID (118652071): BH3-interacting domain death agonist isoform X1 [K04726]
- BCL2 (118663765): apoptosis regulator Bcl-2 isoform X1 [K02161]
- BCL2L1 (118663066): bcl-2-like protein 1 isoform X1 [K04570]
- BAX (118655437): apoptosis regulator BAX isoform X1 [K02159]
- BAD (118665363): bcl2-associated agonist of cell death [K02158]
- APAF1 (118650180): apoptotic protease-activating factor 1 isoform X1 [K02084]
- 118666111: cytochrome c [K08738]
- 118679308: cytochrome c [K08738]
- 118654943: cytochrome c [K08738]
- CASP9 (118677148): caspase-9 isoform X1 [K04399; EC 3.4.22.62]
- CASP3 (118650210): caspase-3 isoform X1 [K02187; EC 3.4.22.56]
- SOD1 (118674974): superoxide dismutase [Cu-Zn] [K04565; EC 1.15.1.1]
- ND1 (26889517): NADH dehydrogenase subunit 1 [K03878; EC 7.1.1.2]
- ND2 (26889520): NADH dehydrogenase subunit 2 [K03879; EC 7.1.1.2]
- ND3 (26889529): NADH dehydrogenase subunit 3 [K03880; EC 7.1.1.2]
- ND4 (26889508): NADH dehydrogenase subunit 4 [K03881; EC 7.1.1.2]
- ND4L (26889530): NADH dehydrogenase subunit 4L [K03882; EC 7.1.1.2]
- ND5 (26889533): NADH dehydrogenase subunit 5 [K03883; EC 7.1.1.2]
- ND6 (26889510): NADH dehydrogenase subunit 6 [K03884; EC 7.1.1.2]
- NDUFV1 (118665210): NADH dehydrogenase [ubiquinone] flavoprotein 1, mitochondrial [K03942; EC 7.1.1.2]
- NDUFV2 (118663528): NADH dehydrogenase [ubiquinone] flavoprotein 2, mitochondrial [K03943; EC 7.1.1.2]
- NDUFV3 (118676864): NADH dehydrogenase [ubiquinone] flavoprotein 3, mitochondrial isoform X1 [K03944]
- 118658680: NADH dehydrogenase (ubiquinone) 1 alpha subcomplex subunit 1 [K03945]
- 118653714: NADH dehydrogenase (ubiquinone) 1 alpha subcomplex subunit 1 [K03945]
- NDUFA1 (118653841): NADH dehydrogenase [ubiquinone] 1 alpha subcomplex subunit 1 [K03945]
- NDUFA2 (118659276): NADH dehydrogenase [ubiquinone] 1 alpha subcomplex subunit 2 [K03946]
- COXFA4L2 (118651524): NADH dehydrogenase [ubiquinone] 1 alpha subcomplex subunit 4-like 2 [K03948]
- COXFA4 (118666177): cytochrome c oxidase subunit NDUFA4 [K03948]
- 118659978: NADH dehydrogenase (ubiquinone) 1 alpha subcomplex subunit 4 [K03948]
- NDUFA5 (118666453): NADH dehydrogenase [ubiquinone] 1 alpha subcomplex subunit 5 isoform X1 [K03949]
- 118674353: NADH dehydrogenase (ubiquinone) 1 alpha subcomplex subunit 6 [K03950]
- NDUFA6 (118651854): NADH dehydrogenase [ubiquinone] 1 alpha subcomplex subunit 6 [K03950]
- NDUFA7 (118659198): NADH dehydrogenase [ubiquinone] 1 alpha subcomplex subunit 7 [K03951]
- NDUFA8 (118667132): NADH dehydrogenase [ubiquinone] 1 alpha subcomplex subunit 8 isoform X1 [K03952]
- NDUFA9 (118650282): NADH dehydrogenase [ubiquinone] 1 alpha subcomplex subunit 9, mitochondrial isoform X1 [K03953]
- 118677633: NADH dehydrogenase (ubiquinone) 1 alpha subcomplex subunit 9 [K03953]
- NDUFA10 (118661392): NADH dehydrogenase [ubiquinone] 1 alpha subcomplex subunit 10, mitochondrial isoform X1 [K03954]
- NDUFAB1 (118656414): acyl carrier protein, mitochondrial [K03955]
- NDUFA11 (118658957): NADH dehydrogenase [ubiquinone] 1 alpha subcomplex subunit 11 [K03956]
- NDUFA12 (118651305): NADH dehydrogenase [ubiquinone] 1 alpha subcomplex subunit 12 [K11352]
- NDUFA13 (118658191): NADH dehydrogenase [ubiquinone] 1 alpha subcomplex subunit 13 [K11353]
- NDUFB1 (118659585): NADH dehydrogenase [ubiquinone] 1 beta subcomplex subunit 1 [K03957]
- NDUFB2 (118666341): NADH dehydrogenase [ubiquinone] 1 beta subcomplex subunit 2, mitochondrial [K03958]
- NDUFB3 (118661238): NADH dehydrogenase [ubiquinone] 1 beta subcomplex subunit 3 [K03959]
- NDUFB4 (118676920): NADH dehydrogenase [ubiquinone] 1 beta subcomplex subunit 4 [K03960]
- NDUFB5 (118676944): NADH dehydrogenase [ubiquinone] 1 beta subcomplex subunit 5, mitochondrial [K03961]
- NDUFB6 (118667403): NADH dehydrogenase [ubiquinone] 1 beta subcomplex subunit 6 isoform X1 [K03962]
- NDUFB7 (118652705): LOW QUALITY PROTEIN: NADH dehydrogenase [ubiquinone] 1 beta subcomplex subunit 7 [K03963]
- NDUFB8 (118669847): NADH dehydrogenase [ubiquinone] 1 beta subcomplex subunit 8, mitochondrial [K03964]
- NDUFB9 (118670981): NADH dehydrogenase [ubiquinone] 1 beta subcomplex subunit 9 isoform X1 [K03965]
- NDUFB10 (118656353): NADH dehydrogenase [ubiquinone] 1 beta subcomplex subunit 10 [K03966]
- NDUFB11 (118653795): NADH dehydrogenase [ubiquinone] 1 beta subcomplex subunit 11, mitochondrial [K11351]
- NDUFS1 (118661169): NADH-ubiquinone oxidoreductase 75 kDa subunit, mitochondrial [K03934; EC 7.1.1.2]
- NDUFS2 (118672885): NADH dehydrogenase [ubiquinone] iron-sulfur protein 2, mitochondrial [K03935; EC 7.1.1.2]
- NDUFS3 (118665049): NADH dehydrogenase [ubiquinone] iron-sulfur protein 3, mitochondrial isoform X1 [K03936; EC 7.1.1.2]
- NDUFS4 (118656177): NADH dehydrogenase [ubiquinone] iron-sulfur protein 4, mitochondrial isoform X1 [K03937]
- NDUFS6 (118656173): NADH dehydrogenase [ubiquinone] iron-sulfur protein 6, mitochondrial [K03939]
- NDUFS7 (118658662): NADH dehydrogenase [ubiquinone] iron-sulfur protein 7, mitochondrial [K03940; EC 7.1.1.2]
- NDUFS8 (118665205): NADH dehydrogenase [ubiquinone] iron-sulfur protein 8, mitochondrial [K03941; EC 7.1.1.2]
- NDUFC1 (118659095): NADH dehydrogenase [ubiquinone] 1 subunit C1, mitochondrial [K03967]
- NDUFC2 (118664595): NADH dehydrogenase [ubiquinone] 1 subunit C2 [K03968]
- SDHA (118655921): succinate dehydrogenase [ubiquinone] flavoprotein subunit, mitochondrial [K00234; EC 1.3.5.1]
- 118670565: succinate dehydrogenase [ubiquinone] iron-sulfur subunit, mitochondrial-like [K00235; EC 1.3.5.1]
- SDHB (118676311): succinate dehydrogenase [ubiquinone] iron-sulfur subunit, mitochondrial isoform X1 [K00235; EC 1.3.5.1]
- SDHC (118672944): succinate dehydrogenase cytochrome b560 subunit, mitochondrial isoform X1 [K00236]
- SDHD (118664349): succinate dehydrogenase [ubiquinone] cytochrome b small subunit, mitochondrial isoform X1 [K00237]
- 118674548: cytochrome b-c1 complex subunit Rieske, mitochondrial [K00411; EC 7.1.1.8]
- CYTB (26889534): cytochrome b [K00412]
- 118658381: ubiquinol-cytochrome c reductase cytochrome c1 subunit [K00413]
- 118653082: ubiquinol-cytochrome c reductase cytochrome c1 subunit [K00413]
- 118676147: ubiquinol-cytochrome c reductase cytochrome c1 subunit [K00413]
- 118668510: cytochrome b-c1 complex subunit 1, mitochondrial [K00414]
- 118656194: cytochrome b-c1 complex subunit 2, mitochondrial isoform X1 [K00415]
- 118677282: ubiquinol-cytochrome c reductase subunit 6 [K00416]
- 118658665: ubiquinol-cytochrome c reductase subunit 7 [K00417]
- 118670644: ubiquinol-cytochrome c reductase subunit 7 [K00417]
- 118658647: ubiquinol-cytochrome c reductase subunit 8 [K00418]
- 118678367: ubiquinol-cytochrome c reductase subunit 9 [K00419]
- 118678145: ubiquinol-cytochrome c reductase subunit 10 [K00420]
- 118658907: ubiquinol-cytochrome c reductase subunit 10 [K00420]
- COX3 (26889505): cytochrome c oxidase subunit III [K02262]
- COX1 (26889525): cytochrome c oxidase subunit I [K02256; EC 7.1.1.9]
- COX2 (26889527): cytochrome c oxidase subunit II [K02261]
- 118674112: cytochrome c oxidase subunit 4 [K02263]
- 118663651: cytochrome c oxidase subunit 4 [K02263]
- 118675843: cytochrome c oxidase subunit 5a [K02264]
- 118676017: cytochrome c oxidase subunit 5a [K02264]
- 118652480: cytochrome c oxidase subunit 5b [K02265]
- 118678114: cytochrome c oxidase subunit 6a [K02266]
- 118656385: cytochrome c oxidase subunit 6a [K02266]
- 118657409: cytochrome c oxidase subunit 6a [K02266]
- 118666421: cytochrome c oxidase subunit 6b [K02267]
- 118669352: cytochrome c oxidase subunit 6b [K02267]
- 118655199: cytochrome c oxidase subunit 6b [K02267]
- 118674654: cytochrome c oxidase subunit 6b [K02267]
- 118670671: cytochrome c oxidase subunit 6c [K02268]
- 118671315: cytochrome c oxidase subunit 6c [K02268]
- 118674194: cytochrome c oxidase subunit 7a [K02270]
- 118660137: cytochrome c oxidase subunit 7a [K02270]
- COX7A2L (118669062): cytochrome c oxidase subunit 7a [K02270]
- 118651610: cytochrome c oxidase subunit 7b [K02271]
- 118654460: cytochrome c oxidase subunit 7b [K02271]
- 118656735: cytochrome c oxidase subunit 7c [K02272]
- 118665381: cytochrome c oxidase subunit 8 [K02273]
- ATP5F1A (118662999): ATP synthase subunit alpha, mitochondrial [K02132]
- ATP5F1B (118650906): ATP synthase subunit beta, mitochondrial [K02133; EC 7.1.2.2]
- ATP5F1C (118672118): ATP synthase subunit gamma, mitochondrial isoform X1 [K02136]
- 118649386: F-type H+-transporting ATPase subunit delta [K02134]
- ATP5F1D (118659348): ATP synthase subunit delta, mitochondrial [K02134]
- ATP5F1E (118662963): ATP synthase subunit epsilon, mitochondrial [K02135]
- 118672074: F-type H+-transporting ATPase subunit epsilon [K02135]
- ATP6 (26889504): ATP synthase F0 subunit 6 [K02126]
- ATP5PB (118672708): ATP synthase F(0) complex subunit B1, mitochondrial [K02127]
- ATP5MC2 (118651236): ATP synthase F(0) complex subunit C2, mitochondrial isoform X1 [K02128]
- 118657855: F-type H+-transporting ATPase subunit c [K02128]
- ATP5MC3 (118661898): ATP synthase F(0) complex subunit C3, mitochondrial [K02128]
- 118663441: F-type H+-transporting ATPase subunit c [K02128]
- 118670790: F-type H+-transporting ATPase subunit c [K02128]
- ATP5MC1 (118671931): ATP synthase F(0) complex subunit C1, mitochondrial isoform X1 [K02128]
- 118665670: F-type H+-transporting ATPase subunit d [K02138]
- ATP5PD (118671446): ATP synthase subunit d, mitochondrial [K02138]
- ATP5PO (118676997): ATP synthase subunit O, mitochondrial [K02137]
- 118655681: F-type H+-transporting ATPase subunit 6 [K02131]
- ATP5PF (118675387): ATP synthase-coupling factor 6, mitochondrial [K02131]
- ATP8 (26889528): ATP synthase F0 subunit 8 [K02125]
- VDAC1 (118658112): voltage-dependent anion-selective channel protein 1 [K05862]
- TOMM40L (118673109): mitochondrial import receptor subunit TOM40B isoform X1 [K11518]
- TOMM40 (118674270): mitochondrial import receptor subunit TOM40 homolog [K11518]
- 118654015: LOW QUALITY PROTEIN: mitochondrial import receptor subunit TOM40 homolog [K11518]
- MCU (118670134): calcium uniporter protein, mitochondrial isoform X1 [K20858]
- PINK1 (118677738): serine/threonine-protein kinase PINK1, mitochondrial isoform X1 [K05688; EC 2.7.11.1]
- PRKN (118660195): E3 ubiquitin-protein ligase parkin isoform X1 [K04556; EC 2.3.2.31]
- OPTN (118677446): optineurin isoform X1 [K19946]
- SQSTM1 (118658615): sequestosome-1 isoform X1 [K14381]
- MAP1LC3B (118674235): microtubule-associated proteins 1A/1B light chain 3B isoform X1 [K10435]
- MAP1LC3A (118662561): microtubule-associated proteins 1A/1B light chain 3A [K10435]
- TBK1 (118651925): serine/threonine-protein kinase TBK1 isoform X1 [K05410; EC 2.7.11.10]
- TANK (118661088): TRAF family member-associated NF-kappa-B activator isoform X1 [K12650]
- WDR41 (118656083): WD repeat-containing protein 41 isoform X1 [K23610]
- SMCR8 (118649395): guanine nucleotide exchange protein SMCR8 [K23611]
- C9orf72 (118667610): guanine nucleotide exchange C9orf72 homolog isoform X1 [K23609]
- RAB8A (118652600): ras-related protein Rab-8A [K07901]
- 118676521: LOW QUALITY PROTEIN: ras-related protein Rab-8A-like [K07901]
- RAB39B (118654697): ras-related protein Rab-39B [K07925]
- RAB1A (118668936): ras-related protein Rab-1A isoform X1 [K07874]
- MTOR (118675322): serine/threonine-protein kinase mTOR isoform X1 [K07203; EC 2.7.11.1]
- ULK1 (118653012): serine/threonine-protein kinase ULK1 isoform X1 [K21357; EC 2.7.11.1]
- 118649389: serine\/threonine-protein kinase ULK2 isoform X1 [K08269; EC 2.7.11.1]
- ATG101 (118651135): autophagy-related protein 101 isoform X1 [K19730]
- ATG13 (118665077): autophagy-related protein 13 isoform X1 [K08331]
- RB1CC1 (118670959): RB1-inducible coiled-coil protein 1 isoform X1 [K17589]
- AMBRA1 (118665082): activating molecule in BECN1-regulated autophagy protein 1 isoform X1 [K17985]
- 118678960: beclin-2-like [K08334]
- BECN1 (118671466): beclin-1 isoform X1 [K08334]
- 118676302: beclin-2-like [K08334]
- PIK3R4 (118668185): phosphoinositide 3-kinase regulatory subunit 4 isoform X1 [K08333; EC 2.7.11.1]
- ATG14 (118655744): beclin 1-associated autophagy-related key regulator isoform X1 [K17889]
- NRBF2 (118670051): nuclear receptor-binding factor 2 isoform X1 [K21246]
- PIK3C3 (118662908): phosphatidylinositol 3-kinase catalytic subunit type 3 [K00914; EC 2.7.1.137]
- ATG2B (118660375): autophagy-related protein 2 homolog B isoform X1 [K17906]
- ATG2A (118665340): autophagy-related protein 2 homolog A isoform X1 [K17906]
- WIPI2 (118657857): WD repeat domain phosphoinositide-interacting protein 2 isoform X1 [K17908]
- 118667386: LOW QUALITY PROTEIN: WD repeat domain phosphoinositide-interacting protein 2-like [K17908]
- WIPI1 (118671561): WD repeat domain phosphoinositide-interacting protein 1 isoform X1 [K17908]
- ALS2 (118661151): alsin isoform X1 [K04575]
- RAB5A (118668224): ras-related protein Rab-5A isoform X1 [K07887]
- RAC1 (118657696): ras-related C3 botulinum toxin substrate 1 isoform X1 [K04392]
- CHMP2B (118675378): charged multivesicular body protein 2b isoform X1 [K12192]
- FIG4 (118660230): polyphosphoinositide phosphatase isoform X1 [K22913; EC 3.1.3.-]
- SPG11 (118651090): spatacsin isoform X1 [K19026]
- PPP3CC (118658346): serine/threonine-protein phosphatase 2B catalytic subunit gamma isoform isoform X1 [K04348; EC 3.1.3.16]
- PPP3CB (118670147): serine/threonine-protein phosphatase 2B catalytic subunit beta isoform isoform X1 [K04348; EC 3.1.3.16]
- PPP3CA (118671846): serine/threonine-protein phosphatase 2B catalytic subunit alpha isoform isoform X1 [K04348; EC 3.1.3.16]
- PPP3R2 (118667234): calcineurin subunit B type 2 [K06268]
- PPP3R1 (118668920): calcineurin subunit B type 1 isoform X1 [K06268]
- UBQLN1 (118667426): ubiquilin-1 isoform X1 [K04523]
- UBQLN2 (118653998): ubiquilin-2 [K04523]
- UBQLN3 (118663134): ubiquilin-3 [K04523]
- 118672847: ubiquilin-4 isoform X1 [K04523]
- VCP (118667356): transitional endoplasmic reticulum ATPase isoform X1 [K13525]
- DERL1 (118670813): derlin-1 [K11519]
- PSMA6 (118677907): proteasome subunit alpha type-6 isoform X1 [K02730; EC 3.4.25.1]
- 118667652: proteasome subunit alpha type-6-like [K02730; EC 3.4.25.1]
- PSMA2 (118665958): proteasome subunit alpha type-2 [K02726; EC 3.4.25.1]
- 118674683: proteasome subunit alpha type-2-like [K02726; EC 3.4.25.1]
- PSMA4 (118679096): proteasome subunit alpha type-4 [K02728; EC 3.4.25.1]
- PSMA7 (118663715): proteasome subunit alpha type-7 isoform X1 [K02731; EC 3.4.25.1]
- PSMA8 (118663798): proteasome subunit alpha-type 8 isoform X1 [K02731; EC 3.4.25.1]
- PSMA5 (118672988): proteasome subunit alpha type-5 [K02729; EC 3.4.25.1]
- 118676281: LOW QUALITY PROTEIN: proteasome subunit alpha type-1-like [K02725; EC 3.4.25.1]
- PSMA1 (118664860): proteasome subunit alpha type-1 isoform X1 [K02725; EC 3.4.25.1]
- PSMA3 (118656008): proteasome subunit alpha type-3 isoform X1 [K02727; EC 3.4.25.1]
- PSMB6 (118672366): proteasome subunit beta type-6 isoform X1 [K02738; EC 3.4.25.1]
- 118677495: proteasome subunit beta type-7-like [K02739; EC 3.4.25.1]
- PSMB7 (118667070): proteasome subunit beta type-7 [K02739; EC 3.4.25.1]
- PSMB3 (118672116): proteasome subunit beta type-3 [K02735; EC 3.4.25.1]
- PSMB2 (118675960): proteasome subunit beta type-2 isoform X1 [K02734; EC 3.4.25.1]
- PSMB5 (118679231): proteasome subunit beta type-5 [K02737; EC 3.4.25.1]
- PSMB1 (118659722): proteasome subunit beta type-1 [K02732; EC 3.4.25.1]
- PSMB4 (118673515): proteasome subunit beta type-4 [K02736; EC 3.4.25.1]
- PSMC2 (118666031): 26S proteasome regulatory subunit 7 [K03061]
- PSMC1 (118659186): 26S proteasome regulatory subunit 4 [K03062]
- PSMC4 (118674451): 26S proteasome regulatory subunit 6B [K03063]
- PSMC6 (118655396): 26S proteasome regulatory subunit 10B isoform X1 [K03064]
- PSMC3 (118665053): 26S proteasome regulatory subunit 6A [K03065]
- PSMC5 (118671610): 26S proteasome regulatory subunit 8 isoform X1 [K03066]
- PSMD2 (118676255): 26S proteasome non-ATPase regulatory subunit 2 isoform X1 [K03028]
- PSMD1 (118662263): 26S proteasome non-ATPase regulatory subunit 1 isoform X1 [K03032]
- PSMD3 (118671666): 26S proteasome non-ATPase regulatory subunit 3 [K03033]
- PSMD9 (118678430): 26S proteasome non-ATPase regulatory subunit 9 [K06693]
- 118649948: 26S proteasome regulatory subunit N5 [K03035]
- PSMD12 (118671823): 26S proteasome non-ATPase regulatory subunit 12 [K03035]
- PSMD11 (118671770): 26S proteasome non-ATPase regulatory subunit 11 isoform X1 [K03036]
- PSMD6 (118667921): 26S proteasome non-ATPase regulatory subunit 6 isoform X1 [K03037]
- PSMD7 (118674324): 26S proteasome non-ATPase regulatory subunit 7 [K03038]
- 118656347: 26S proteasome regulatory subunit N8 [K03038]
- PSMD13 (118648967): 26S proteasome non-ATPase regulatory subunit 13 [K03039]
- PSMD4 (118673745): 26S proteasome non-ATPase regulatory subunit 4 isoform X1 [K03029]
- PSMD14 (118662250): 26S proteasome non-ATPase regulatory subunit 14 isoform X1 [K03030]
- PSMD8 (118674093): 26S proteasome non-ATPase regulatory subunit 8 [K03031]
- ADRM1 (118663710): proteasomal ubiquitin receptor ADRM1 isoform X1 [K06691]
- SEM1 (118665674): LOW QUALITY PROTEIN: 26S proteasome complex subunit SEM1 [K10881]
- HDAC6 (118654215): histone deacetylase 6 isoform X1 [K11407; EC 3.5.1.98]
- TARDBP (118675854): TAR DNA-binding protein 43 isoform X1 [K23600]
- FUS (118656085): RNA-binding protein FUS isoform X1 [K13098]
- HNRNPA1 (118650318): heterogeneous nuclear ribonucleoprotein A1 isoform X1 [K12741]
- 118650945: LOW QUALITY PROTEIN: heterogeneous nuclear ribonucleoprotein A1-like [K12741]
- 118659071: heterogeneous nuclear ribonucleoprotein A3-like [K12741]
- HNRNPA3 (118661196): heterogeneous nuclear ribonucleoprotein A3 isoform X1 [K12741]
- 118654257: heterogeneous nuclear ribonucleoprotein A1-like [K12741]
- 118676399: heterogeneous nuclear ribonucleoprotein A1-like [K12741]
- 118676423: heterogeneous nuclear ribonucleoprotein A1-like [K12741]
- 118676441: LOW QUALITY PROTEIN: heterogeneous nuclear ribonucleoprotein A1-like [K12741]
- HNRNPA2B1 (118666106): heterogeneous nuclear ribonucleoproteins A2/B1 isoform X1 [K13158]
- 118676660: heterogeneous nuclear ribonucleoproteins A2/B1-like isoform X1 [K13158]
- ATXN2 (118678322): ataxin-2 isoform X1 [K23625]
- ATXN2L (118652882): ataxin-2-like protein isoform X1 [K23625]
- MATR3 (118657838): matrin-3 isoform X1 [K13213]
- 118649094: LOW QUALITY PROTEIN: angiogenin-like [K16631; EC 3.1.27.-]
- NCBP1 (118667279): nuclear cap-binding protein subunit 1 isoform X1 [K12882]
- 118649944: THO complex subunit 4-like [K12881]
- 118649945: THO complex subunit 4-like [K12881]
- 118649951: THO complex subunit 4-like [K12881]
- 118667190: LOW QUALITY PROTEIN: THO complex subunit 4-like [K12881]
- ALYREF (118671810): THO complex subunit 4 [K12881]
- 118657486: THO complex subunit 4-like [K12881]
- 118657487: THO complex subunit 4-like [K12881]
- 118651555: serine/arginine-rich splicing factor 3-like [K12892]
- SRSF3 (118660016): serine/arginine-rich splicing factor 3 [K12892]
- SRSF7 (118669446): serine/arginine-rich splicing factor 7 [K12896]
- 118670239: serine/arginine-rich splicing factor 7-like [K12896]
- 118657461: serine/arginine-rich splicing factor 7-like isoform X1 [K12896]
- NXF1 (118649015): nuclear RNA export factor 1 isoform X1 [K14284]
- 118653413: nuclear RNA export factor 2-like [K14284]
- NXF3 (118653414): LOW QUALITY PROTEIN: nuclear RNA export factor 3 [K14284]
- 118653416: nuclear RNA export factor 2-like [K14284]
- 118653418: LOW QUALITY PROTEIN: nuclear RNA export factor 2-like [K14284]
- 118653419: nuclear RNA export factor 2-like [K14284]
- NXT2 (118654141): NTF2-related export protein 2 isoform X1 [K14285]
- NXT1 (118663506): NTF2-related export protein 1 [K14285]
- 118663512: NTF2-related export protein 1-like [K14285]
- GLE1 (118667001): nucleoporin GLE1 isoform X1 [K18723]
- TPR (118673090): nucleoprotein TPR isoform X1 [K09291]
- NUP50 (118650178): nuclear pore complex protein Nup50 isoform X1 [K14295]
- NUP153 (118677694): nuclear pore complex protein Nup153 isoform X1 [K14296]
- NUP98 (118664715): nuclear pore complex protein Nup98-Nup96 isoform X1 [K14297]
- RAE1 (118663114): mRNA export factor isoform X1 [K14298]
- SEC13 (118668058): protein SEC13 homolog isoform X1 [K14004]
- SEH1L (118662575): nucleoporin SEH1 isoform X1 [K14299]
- NUP133 (118678855): nuclear pore complex protein Nup133 isoform X1 [K14300]
- NUP107 (118650988): nuclear pore complex protein Nup107 isoform X1 [K14301]
- NUP37 (118650900): nucleoporin Nup37 isoform X1 [K14302]
- 118666523: nucleoporin Nup37-like [K14302]
- NUP160 (118665037): nuclear pore complex protein Nup160 isoform X1 [K14303]
- NUP85 (118671155): nuclear pore complex protein Nup85 [K14304]
- NUP43 (118660805): nucleoporin Nup43 isoform X1 [K14305]
- NUP62CL (118654623): nucleoporin-62 C-terminal-like protein [K14306]
- NUP62 (118655361): nuclear pore glycoprotein p62 [K14306]
- NUP58 (118650038): nucleoporin p58/p45 isoform X1 [K14307]
- NUP54 (118670063): nucleoporin p54 isoform X1 [K14308]
- NUP93 (118674124): nuclear pore complex protein Nup93 isoform X1 [K14309]
- NUP205 (118666366): nuclear pore complex protein Nup205 isoform X1 [K14310]
- NUP188 (118666982): nucleoporin NUP188 homolog isoform X1 [K14311]
- NUP155 (118656084): nuclear pore complex protein Nup155 isoform X1 [K14312]
- NUP35 (118661762): nucleoporin NUP35 isoform X1 [K14313]
- NUP210L (118672902): nuclear pore membrane glycoprotein 210-like isoform X1 [K14314]
- NUP210 (118675944): nuclear pore membrane glycoprotein 210 isoform X1 [K14314]
- NDC1 (118676190): nucleoporin NDC1 isoform X1 [K14315]
- 118665808: LOW QUALITY PROTEIN: nuclear envelope pore membrane protein POM 121C-like [K14316]
- POM121L2 (118673714): POM121-like protein 2 [K14316]
- POM121C (118655784): nuclear envelope pore membrane protein POM 121C isoform X1 [K14316]
- NUP214 (118666945): nuclear pore complex protein Nup214 isoform X1 [K14317]
- NUP88 (118671966): nuclear pore complex protein Nup88 isoform X1 [K14318]
- RANBP2 (118676720): E3 SUMO-protein ligase RanBP2 isoform X1 [K12172; EC 2.3.2.-]
- SETX (118666934): probable helicase senataxin isoform X1 [K10706; EC 5.6.2.5, 5.6.2.3]
- CHCHD10 (118678529): coiled-coil-helix-coiled-coil-helix domain-containing protein 10, mitochondrial [K22759]
- HSPA5 (118667058): endoplasmic reticulum chaperone BiP [K09490; EC 5.6.1.10]
- VAPB (118662737): vesicle-associated membrane protein-associated protein B/C isoform X1 [K10707]
- ATF6 (118672678): cyclic AMP-dependent transcription factor ATF-6 alpha isoform X1 [K09054]
- DDIT3 (118649620): DNA damage-inducible transcript 3 protein [K04452]
- ERN1 (118671592): serine/threonine-protein kinase/endoribonuclease IRE1 isoform X1 [K08852; EC 2.7.11.1, 3.1.26.-]
- XBP1 (118678214): LOW QUALITY PROTEIN: X-box-binding protein 1 [K09027]
- TRAF2 (118655263): TNF receptor-associated factor 2 isoform X1 [K03173; EC 2.3.2.27]
- MAP3K5 (118659758): mitogen-activated protein kinase kinase kinase 5 isoform X1 [K04426; EC 2.7.11.25]
- 118664384: caspase-12-like isoform X1 [K04741; EC 3.4.22.-]
- EIF2AK3 (118675238): eukaryotic translation initiation factor 2-alpha kinase 3 isoform X1 [K08860; EC 2.7.11.1]
- EIF2S1 (118656765): eukaryotic translation initiation factor 2 subunit 1 isoform X1 [K03237]
- ATF4 (118649462): cyclic AMP-dependent transcription factor ATF-4 [K04374]
- 118666845: cyclic AMP-dependent transcription factor ATF-4-like [K04374]
- ITPR3 (118679657): inositol 1,4,5-trisphosphate receptor type 3 isoform X1 [K04960]
- SIGMAR1 (118667369): sigma non-opioid intracellular receptor 1 isoform X1 [K20719]
- 118679652: tumor necrosis factor superfamily, member 2 [K03156]
- TNFRSF1A (118649937): tumor necrosis factor receptor superfamily member 1A [K03158]
- TNFRSF1B (118676259): tumor necrosis factor receptor superfamily member 1B isoform X1 [K05141]
- DAXX (118679513): death domain-associated protein 6 isoform X1 [K02308]
- 118662418: dual specificity mitogen-activated protein kinase kinase 3-like [K04432; EC 2.7.12.2]
- MAP2K6 (118672023): dual specificity mitogen-activated protein kinase kinase 6 isoform X1 [K04433; EC 2.7.12.2]
- MAPK13 (118660246): mitogen-activated protein kinase 13 [K04441; EC 2.7.11.24]
- MAPK14 (118660247): mitogen-activated protein kinase 14 isoform X1 [K04441; EC 2.7.11.24]
- MAPK11 (118657384): mitogen-activated protein kinase 11 isoform X1 [K04441; EC 2.7.11.24]
- NOS1 (118678505): nitric oxide synthase, brain [K13240; EC 1.14.13.39]
- CCS (118665249): copper chaperone for superoxide dismutase [K04569]
- GPX3 (118658304): glutathione peroxidase 3 [K00432; EC 1.11.1.9]
- 118659650: epididymal secretory glutathione peroxidase isoform X1 [K00432; EC 1.11.1.9]
- GPX1 (118668481): glutathione peroxidase 1 [K00432; EC 1.11.1.9]
- GPX7 (118675203): glutathione peroxidase 7 isoform X1 [K00432; EC 1.11.1.9]
- GPX2 (118656502): glutathione peroxidase 2 [K00432; EC 1.11.1.9]
- GPX8 (118656959): probable glutathione peroxidase 8 isoform X1 [K00432; EC 1.11.1.9]
- CAT (118665148): catalase isoform X1 [K03781; EC 1.11.1.6]
- PRPH (118651724): peripherin isoform X1 [K07607]
- NEFL (118659211): neurofilament light polypeptide [K04572]
- NEFM (118659329): neurofilament medium polypeptide isoform X1 [K04573]
- NEFH (118678250): neurofilament heavy polypeptide [K04574]
- PFN4 (118669014): profilin-4 [K05759]
- PFN1 (118671957): profilin-1 [K05759]
- PFN3 (118657683): profilin-3 [K05759]
- ACTB (118659361): actin, cytoplasmic 1 [K05692]
- 118674776: LOW QUALITY PROTEIN: actin-like [K05692]
- ACTG1 (118671408): actin, cytoplasmic 2 [K05692]
- ANXA7 (118670145): annexin A7 isoform X1 [K17095]
- ANXA11 (118670194): annexin A11 [K17095]
- KIF5A (118650010): kinesin heavy chain [K10396; EC 5.6.1.3]
- KIF5C (118661865): kinesin heavy chain isoform X1 [K10396; EC 5.6.1.3]
- KIF5B (118676723): kinesin-1 heavy chain isoform X1 [K10396; EC 5.6.1.3]
- KLC3 (118674327): kinesin light chain 3 isoform X1 [K10407]
- KLC4 (118660065): kinesin light chain 4 isoform X1 [K10407]
- KLC1 (118655023): kinesin light chain 1 isoform X1 [K10407]
- KLC2 (118665266): kinesin light chain 2 [K10407]
- TUBA8 (118650258): tubulin alpha-8 chain isoform X1 [K07374]
- 118650856: tubulin alpha-1B chain-like [K07374]
- 118666216: tubulin alpha-1C chain-like [K07374]
- 118673521: tubulin alpha-1B chain-like [K07374]
- 118678375: LOW QUALITY PROTEIN: putative tubulin-like protein alpha-4B [K07374]
- 118678448: LOW QUALITY PROTEIN: tubulin alpha-3 chain-like [K07374]
- 118652035: tubulin alpha-1A chain [K07374]
- TUBA4A (118661080): tubulin alpha-4A chain [K07374]
- 118661627: tubulin alpha-1D chain isoform X1 [K07374]
- TUBAL3 (118672614): tubulin alpha chain-like 3 [K07374]
- TUBB4A (118658764): tubulin beta-4A chain isoform X1 [K07375]
- TUBB (118679650): tubulin beta chain [K07375]
- TUBB3 (118652991): tubulin beta-3 chain [K07375]
- TUBB4B (118655285): tubulin beta-4B chain [K07375]
- TUBB1 (118662962): tubulin beta-1 chain [K07375]
- TUBB6 (118663023): tubulin beta-6 chain isoform X1 [K07375]
- 118675862: tubulin beta-2B chain isoform X1 [K07375]
- TUBB2B (118676275): tubulin beta-2B chain [K07375]
- DCTN1 (118668831): dynactin subunit 1 isoform X1 [K04648]
- DCTN2 (118649618): dynactin subunit 2 isoform X1 [K10424]
- DCTN3 (118667370): dynactin subunit 3 [K10425]
- DCTN4 (118658062): dynactin subunit 4 isoform X1 [K10426]
- 118656362: dynactin subunit 5-like [K10427]
- DCTN5 (118656415): dynactin subunit 5 [K10427]
- DCTN6 (118650968): dynactin subunit 6 isoform X1 [K10428]
- ACTR1B (118652468): beta-centractin isoform X1 [K16575]
- ACTR1A (118669799): alpha-centractin isoform X1 [K16575]
- ACTR10 (118655966): actin-related protein 10 [K16576]
- DNAH11 (118666136): dynein heavy chain 11, axonemal [K10408]
- DNAH14 (118678956): dynein heavy chain 14, axonemal [K10408]
- DNAH12 (118667959): dynein heavy chain 12, axonemal [K10408]
- DNAH8 (118660645): dynein heavy chain 8, axonemal [K10408]
- DNAH1 (118668589): dynein heavy chain 1, axonemal [K10408]
- DNAH7 (118661241): dynein heavy chain 7, axonemal [K10408]
- DNAH6 (118669351): dynein heavy chain 6, axonemal [K10408]
- DNAH10 (118655492): dynein heavy chain 10, axonemal [K10408]
- DNAH17 (118671176): dynein heavy chain 17, axonemal [K10408]
- DNAH5 (118655944): dynein heavy chain 5, axonemal [K10408]
- DNAH3 (118656373): dynein heavy chain 3, axonemal [K10408]
- DNAH2 (118672094): dynein heavy chain 2, axonemal [K10408]
- DNAH9 (118672427): dynein heavy chain 9, axonemal [K10408]
- DNALI1 (118675844): axonemal dynein light intermediate polypeptide 1 [K10410]
- DNAI1 (118667712): dynein intermediate chain 1, axonemal [K10409]
- DNAI2 (118672215): dynein intermediate chain 2, axonemal [K11143]
- DNAL1 (118657832): dynein light chain 1, axonemal [K10411]
- DNAL4 (118650153): dynein light chain 4, axonemal [K10412]
- SLC1A2 (118665137): excitatory amino acid transporter 2 isoform X1 [K05613]
- NOS2 (118672123): nitric oxide synthase, inducible [K13241; EC 1.14.13.39]
- GRIA1 (118658054): glutamate receptor 1 isoform X1 [K05197]
- GRIA2 (118659034): glutamate receptor 2 isoform X1 [K05198]
- GRIN1 (118655320): glutamate receptor ionotropic, NMDA 1 isoform X1 [K05208]
- GRIN2A (118656558): glutamate receptor ionotropic, NMDA 2A [K05209]
- GRIN2B (118652139): glutamate receptor ionotropic, NMDA 2B [K05210]
- GRIN2C (118672228): glutamate receptor ionotropic, NMDA 2C isoform X1 [K05211]
- GRIN2D (118657505): glutamate receptor ionotropic, NMDA 2D [K05212]
- NRG1 (118652122): pro-neuregulin-1, membrane-bound isoform isoform X1 [K05455]
- NRG2 (118658935): pro-neuregulin-2, membrane-bound isoform isoform X1 [K05456]
- NRG3 (118670346): pro-neuregulin-3, membrane-bound isoform [K05457]
- ERBB4 (118661478): receptor tyrosine-protein kinase erbB-4 [K05085; EC 2.7.10.1]

Compounds on the reference map, across all species:
H2O; ADP; L-Glutamate; Hydrogen peroxide; DNA; RNA; L-Arginine; Copper; Calcium cation; Nitric oxide; Superoxide; 1-Phosphatidyl-1D-myo-inositol 3-phosphate; Hydroxyl radical; Peroxynitrite

The pathway described above: Amyotrophic lateral sclerosis - Myotis myotis (greater mouse-eared bat)
KEGG pathway mmyo05014
Class: Human Diseases > Neurodegenerative disease

Amyotrophic lateral sclerosis (ALS) is a neurodegenerative disorder characterized by a progressive degeneration of motor neurons in the brain and spinal cord. In 90% of patients, ALS is sporadic, with no clear genetic linkage. On the other hand, the remaining 10% of cases show familial inheritance, with mutations in SOD1, TDP43(TARDBP), FUS, or C9orf72 genes being the most frequent causes. In spite of such difference, familial ALS and sporadic ALS have similarities in their pathological features. Proposed disease mechanisms contributing to motor neuron degeneration in ALS are: impaired proteostasis, aberrant RNA processing, mitochondrial disfunction and oxidative stress, microglia activation, and axonal dysfunction.

Related pathways:
- Oxidative phosphorylation; Nucleocytoplasmic transport; Proteasome; MAPK signaling pathway; ErbB signaling pathway; Calcium signaling pathway; p53 signaling pathway; Mitophagy - animal; Autophagy - animal; Protein processing in endoplasmic reticulum; Apoptosis; Glutamatergic synapse; Regulation of actin cytoskeleton
